One subsystem of Path2Models BMID000000140894, a genome-scale metabolic model of Ignisphaera aggregans (strain DSM 17230 / JCM 13409 / AQ1.S1): 5 reactions and 7 genes.
The model assigns no subsystems; reactions are grouped by the KEGG pathway of their KEGG reaction, so a group may be only a fragment of its pathway. Arrows are two-way because the pipeline did not curate directions.

1. ATP:D-glucose 6-phosphotransferase, EC 2.7.1.1, 2.7.1.2
   H(+) + beta-D-glucose 6-phosphate(2-) + ADP ⇌ ATP + D-glucopyranose  (intracellular)
   Genes: Igag_0470

2. 1D-myo-inositol-3-phosphate lyase (isomerizing), EC 5.5.1.4
   beta-D-glucose 6-phosphate(2-) ⇌ 1D-myo-inositol 3-phosphate(2-)  (intracellular)
   Genes: Igag_1277 or MetaCyc_GHAH_1305_MONOMER

3. 1D-myo-Inositol 3-phosphate phosphohydrolase, EC 3.1.3.25
   H2O + 1D-myo-inositol 3-phosphate(2-) ⇌ myo-inositol + phosphate  (intracellular)
   Genes: Igag_1714 or MetaCyc_GHAH_1756_MONOMER

4. dTTP:alpha-D-glucose-1-phosphate thymidylyltransferase, EC 2.7.7.24, 2.7.7.33
   H(+) + diphosphate(3-) + dTDP-alpha-D-glucose ⇌ H(+) + dTTP(3-) + alpha-D-glucose 1-phosphate(2-)  (intracellular)
   Genes: Igag_0486

5. alpha-D-Glucose 1-phosphate 1,6-phosphomutase, EC 5.4.2.2, 5.4.2.5
   beta-D-glucose 6-phosphate(2-) ⇌ alpha-D-glucose 1-phosphate(2-)  (intracellular)
   Genes: Igag_1229

Subsystem: Streptomycin biosynthesis